Amino acid metabolism > degradation > gamma-aminobutyrate (GABA)
Brassica oleracea, MapMan bin assignment (PLAZA 5.0)

Identifier: 4.2.2
Parent bin: Amino acid metabolism > degradation
Child terms with annotated genes: Amino acid metabolism > degradation > gamma-aminobutyrate (GABA) > gamma-aminobutyric acid pyruvate transaminase (3); Amino acid metabolism > degradation > gamma-aminobutyrate (GABA) > succinate formation (1); Amino acid metabolism > degradation > gamma-aminobutyrate (GABA) > gamma-hydroxybutyrate formation (2)

Amino acid metabolism > degradation > gamma-aminobutyrate (GABA) > gamma-aminobutyric acid pyruvate transaminase (3):
BolC5t32860H, BolC5t32862H, BolC1t04162H

Amino acid metabolism > degradation > gamma-aminobutyrate (GABA) > succinate formation (1):
BolC6t40351H

Amino acid metabolism > degradation > gamma-aminobutyrate (GABA) > gamma-hydroxybutyrate formation (2):
BolC5t30307H, BolC7t41611H
